# Glycine, serine and threonine metabolism - Latilactobacillus curvatus
KEGG pathway lcv00260
Organism: Latilactobacillus curvatus (Prokaryotes > Bacteria > Bacilli > Latilactobacillus)
Derived from the reference map by orthology, which does not show that the pathway is active here.
Class: Metabolism > Amino acid metabolism

## Reactions
- Glycine <=> L-Serine. 5,10-Methylenetetrahydrofolate + Glycine + H2O <=> Tetrahydrofolate + L-Serine (R00945, EC 2.1.2.1). Catalysed by glycine hydroxymethyltransferase: glyA (FBA2_05785).
- L-Serine => Pyruvate. L-Serine <=> Pyruvate + Ammonia (R00220, EC 4.3.1.17). Catalysed by L-serine dehydratase: FBA2_08665, FBA2_08670.
- Dihydrolipoylprotein => Lipoylprotein. Dihydrolipoylprotein + NAD+ <=> Lipoylprotein + NADH + H+ (R03815, EC 1.8.1.4). Catalysed by dihydrolipoyl dehydrogenase: FBA2_04225.
- 2-Phospho-D-glycerate <=> 3-Phospho-D-glycerate (R01518, EC 5.4.2.11). Catalysed by 2,3-bisphosphoglycerate-dependent phosphoglycerate mutase: FBA2_00630, gpmA (FBA2_01275).
